Malonyl-CoA biosynthesis in Pampusana beccarii

Class: Lipid metabolism. Proteins placed by automatic annotation (unreviewed entries).

Other members. Genes: Acac_1 (ALOBEC_R09596, A0A7L4FQ20)
